2-deoxy-D-ribose 1-phosphate degradation in Pseudodesulfovibrio aespoeensis Aspo-2

Class: Carbohydrate degradation. Proteins placed by automatic annotation (unreviewed entries).

Sub-pathway: D-glyceraldehyde 3-phosphate and acetaldehyde from 2-deoxy-alpha-D-ribose 1-phosphate
Step 2 of 2: deoxyribose-phosphate aldolase (EC 4.1.2.4). Genes: deoC (Daes_2092, E6VS54)
  2-deoxy-D-ribose 5-phosphate = D-glyceraldehyde 3-phosphate + acetaldehyde [RHEA:12821]
